Organism: Paenibacillus solani. Proteins placed by automatic annotation (unreviewed entries).

Sub-pathway: 2-oxobutanoate from L-threonine
Step 1 of 1: threonine ammonia-lyase (EC 4.3.1.19). Genes: ilvA (AM231_00405, A0A0M1P0E9)
  L-threonine = 2-oxobutanoate + NH4(+) [RHEA:22108]

Sub-pathway: 2-oxobutanoate from pyruvate
Step 1 of 3: (R)-citramalate synthase (EC 2.3.3.21). Genes: AM231_15770 (A0A0M1P7H7)
  pyruvate + acetyl-CoA + H2O = (3R)-citramalate + CoA + H(+) [RHEA:19045]

Sub-pathway: L-isoleucine from 2-oxobutanoate
Step 1 of 4: acetolactate synthase (EC 2.2.1.6). Genes: AM231_18555 (A0A0M1NJA9), AM231_18550 (A0A0M1NJP5)
  2 pyruvate + H(+) = (2S)-2-acetolactate + CO2 [RHEA:25249]
Step 2 of 4: ketol-acid reductoisomerase (NADP(+)) (EC 1.1.1.86); ketol-acid reductoisomerase [NAD(P)(+)] (EC 1.1.1.383). Genes: ilvC (AM231_18545, A0A0M1NJH3)
  (2R)-2,3-dihydroxy-3-methylbutanoate + NADP(+) = (2S)-2-acetolactate + NADPH + H(+) [RHEA:22068]
  (2R,3R)-2,3-dihydroxy-3-methylpentanoate + NADP(+) = (S)-2-ethyl-2-hydroxy-3-oxobutanoate + NADPH + H(+) [RHEA:13493]
Step 3 of 4: dihydroxy-acid dehydratase (EC 4.2.1.9). Genes: ilvD (AM231_03375, A0A0M1P1U9)
  (2R)-2,3-dihydroxy-3-methylbutanoate = 3-methyl-2-oxobutanoate + H2O [RHEA:24809]
  (2R,3R)-2,3-dihydroxy-3-methylpentanoate = (S)-3-methyl-2-oxopentanoate + H2O [RHEA:27694]
Step 4 of 4: branched-chain-amino-acid transaminase (EC 2.6.1.42). Genes: AM231_26065 (A0A0M1N246), ilvE (AM231_03055, A0A0M1P179)
  L-isoleucine + 2-oxoglutarate = (S)-3-methyl-2-oxopentanoate + L-glutamate [RHEA:24801]
  L-valine + 2-oxoglutarate = 3-methyl-2-oxobutanoate + L-glutamate [RHEA:24813]
  L-leucine + 2-oxoglutarate = 4-methyl-2-oxopentanoate + L-glutamate [RHEA:18321]

Pathway: L-isoleucine biosynthesis (amino-acid biosynthesis) in Paenibacillus solani.
